AMP biosynthesis via salvage pathway in Chryseobacterium artocarpi

Class: Purine metabolism. Proteins placed by automatic annotation (unreviewed entries).

Sub-pathway: AMP from ADP
Step 1 of 1: adenylate kinase (EC 2.7.4.3). Genes: adk (BBI01_03960, A0A1B8ZWA6)
  AMP + ATP = 2 ADP [RHEA:12973]

Sub-pathway: AMP from adenine
Step 1 of 1: adenine phosphoribosyltransferase (EC 2.4.2.7). Genes: apt (BBI01_15240, A0A1B8ZD09)
  AMP + diphosphate = 5-phospho-alpha-D-ribose 1-diphosphate + adenine [RHEA:16609]
